Peptidoglycan biosynthesis in Komagataeibacter melaceti

Class: Cell wall biogenesis. Proteins placed by automatic annotation (unreviewed entries).

Member: D-alanine--D-alanine ligase (EC 6.3.2.4). Genes: ddl (DY926_04800, A0A371Z2C2)
  2 D-alanine + ATP = D-alanyl-D-alanine + ADP + phosphate + H(+) [RHEA:11224]
Member: UDP-N-acetylmuramate dehydrogenase (EC 1.3.1.98). Genes: murB (DY926_04795, A0A371Z2B4)
  UDP-N-acetyl-alpha-D-muramate + NADP(+) = UDP-N-acetyl-3-O-(1-carboxyvinyl)-alpha-D-glucosamine + NADPH + H(+) [RHEA:12248]
Member: glutamate racemase (EC 5.1.1.3). Genes: murI (DY926_06245, A0A371Z235)
  L-glutamate = D-glutamate [RHEA:12813]
Member: UDP-N-acetylmuramoyl-L-alanine--D-glutamate ligase (EC 6.3.2.9). Genes: murD (DY926_04775, A0A371Z276)
  UDP-N-acetyl-alpha-D-muramoyl-L-alanine + D-glutamate + ATP = UDP-N-acetyl-alpha-D-muramoyl-L-alanyl-D-glutamate + ADP + phosphate + H(+) [RHEA:16429]
Member: UDP-N-acetylglucosamine 1-carboxyvinyltransferase (EC 2.5.1.7). Genes: murA (DY926_01850, A0A371Z436)
  phosphoenolpyruvate + UDP-N-acetyl-alpha-D-glucosamine = UDP-N-acetyl-3-O-(1-carboxyvinyl)-alpha-D-glucosamine + phosphate [RHEA:18681]
Member: UDP-N-acetylmuramate--L-alanine ligase (EC 6.3.2.8). Genes: murC (DY926_04790, A0A371Z299)
  UDP-N-acetyl-alpha-D-muramate + L-alanine + ATP = UDP-N-acetyl-alpha-D-muramoyl-L-alanine + ADP + phosphate + H(+) [RHEA:23372]
Member: UDP-N-acetylmuramoyl-L-alanyl-D-glutamate--2,6-diaminopimelate ligase (EC 6.3.2.13). Genes: murE (DY926_04760, A0A371Z293)
  UDP-N-acetyl-alpha-D-muramoyl-L-alanyl-D-glutamate + meso-2,6-diaminopimelate + ATP = UDP-N-acetyl-alpha-D-muramoyl-L-alanyl-gamma-D-glutamyl-meso-2,6-diaminopimelate + ADP + phosphate + H(+) [RHEA:23676]
Member: peptidoglycan glycosyltransferase (EC 2.4.99.28). Genes: rodA (DY926_12510, A0A371YYB2), DY926_10095 (A0A371YZK1), DY926_02835 (A0A371Z3I9)
  [GlcNAc-(1->4)-Mur2Ac(oyl-L-Ala-gamma-D-Glu-L-Lys-D-Ala-D-Ala)](n)-di-trans,octa-cis-undecaprenyl diphosphate + beta-D-GlcNAc-(1->4)-Mur2Ac(oyl-L-Ala-gamma-D-Glu-L-Lys-D-Ala-D-Ala)-di-trans,octa-cis-undecaprenyl diphosphate = [GlcNAc-(1->4)-Mur2Ac(oyl-L-Ala-gamma-D-Glu-L-Lys-D-Ala-D-Ala)](n+1)-di-trans,octa-cis-undecaprenyl diphosphate + di-trans,octa-cis-undecaprenyl diphosphate + H(+) [RHEA:23708]
Member: UDP-N-acetylmuramoyl-tripeptide--D-alanyl-D-alanine ligase (EC 6.3.2.10). Genes: murF (DY926_04765, A0A371Z2B3)
  D-alanyl-D-alanine + UDP-N-acetyl-alpha-D-muramoyl-L-alanyl-gamma-D-glutamyl-meso-2,6-diaminopimelate + ATP = UDP-N-acetyl-alpha-D-muramoyl-L-alanyl-gamma-D-glutamyl-meso-2,6-diaminopimeloyl-D-alanyl-D-alanine + ADP + phosphate + H(+) [RHEA:28374]
Member: phospho-N-acetylmuramoyl-pentapeptide-transferase (EC 2.7.8.13). Genes: mraY (DY926_04770, A0A371Z2A3)
  UDP-N-acetyl-alpha-D-muramoyl-L-alanyl-gamma-D-glutamyl-meso-2,6-diaminopimeloyl-D-alanyl-D-alanine + di-trans,octa-cis-undecaprenyl phosphate = di-trans,octa-cis-undecaprenyl diphospho-N-acetyl-alpha-D-muramoyl-L-alanyl-D-glutamyl-meso-2,6-diaminopimeloyl-D-alanyl-D-alanine + UMP [RHEA:28386]
Member: undecaprenyldiphospho-muramoylpentapeptide beta-N-acetylglucosaminyltransferase (EC 2.4.1.227). Genes: murG (DY926_04785, A0A371Z2A5)
  di-trans,octa-cis-undecaprenyl diphospho-N-acetyl-alpha-D-muramoyl-L-alanyl-D-glutamyl-meso-2,6-diaminopimeloyl-D-alanyl-D-alanine + UDP-N-acetyl-alpha-D-glucosamine = di-trans,octa-cis-undecaprenyl diphospho-[N-acetyl-alpha-D-glucosaminyl-(1->4)]-N-acetyl-alpha-D-muramoyl-L-alanyl-D-glutamyl-meso-2,6-diaminopimeloyl-D-alanyl-D-alanine + UDP + H(+) [RHEA:31227]
Other members. Genes: murJ (DY926_12740, A0A371YY62), DY926_06140 (A0A371Z1S8)
